LPS O-antigen biosynthesis in Veronia pacifica

Class: Bacterial outer membrane biogenesis. Proteins placed by automatic annotation (unreviewed entries).

Member: dTDP-4-dehydrorhamnose reductase (EC 1.1.1.133). Genes: A8L45_01625 (A0A1C3ER94)
  dTDP-beta-L-rhamnose + NADP(+) = dTDP-4-dehydro-beta-L-rhamnose + NADPH + H(+) [RHEA:21796]
Member: UDP-N-acetylglucosamine--undecaprenyl-phosphate N-acetylglucosaminephosphotransferase (EC 2.7.8.33). Genes: wecA (A8L45_01685, A0A1C3ERC8)
  di-trans,octa-cis-undecaprenyl phosphate + UDP-N-acetyl-alpha-D-glucosamine = N-acetyl-alpha-D-glucosaminyl-di-trans,octa-cis-undecaprenyl diphosphate + UMP [RHEA:28090]
